MapMan bin: Photosynthesis > photophosphorylation > photosystem II > photosynthetic acclimation > non-photochemical quenching (NPQ) > qE/qZ-type quenching > xanthophyll cycle > zeaxanthin epoxidase (ZEP)
Species: Malus domestica
Database: MapMan bin assignment (PLAZA 5.0)
Identifier: 1.1.1.5.3.1.2.2
Parent bin: Photosynthesis > photophosphorylation > photosystem II > photosynthetic acclimation > non-photochemical quenching (NPQ) > qE/qZ-type quenching > xanthophyll cycle

Genes assigned to this bin (4):
MD02G1318300, MD15G1284500, MD07G1003000, MD02G1172400
